One subsystem of AGORA2 Clostridium symbiosum ATCC 14940, a genome-scale metabolic model of Clostridium symbiosum ATCC 14940, version 2.01: 3 reactions and 8 genes.

1. Thioredoxin reductase (EC 1.8.1.9)
   H+ + NADPH + Oxidized thioredoxin <=> NADP+ + Reduced thioredoxin  (cytosol)
   Genes: g.215864.CDS.3012 or g.215864.CDS.2141 or g.215864.CDS.412

2. Thiosulfate thiol sulfurtransferase
   2 Reduced glutathione + thiosulfate(2-) <=> Oxidized glutathione + Hydrogen sulfide + Sulfite  (cytosol)
   Genes: g.215864.CDS.984 or g.215864.CDS.1806 or g.215864.CDS.55 or g.215864.CDS.3204

3. Sulfite reductase (ferredoxin), EC 1.8.7.1
   3 Oxidized ferredoxin + 3 H2O + Hydrogen sulfide <=> 3 Reduced ferredoxin + 2 H+ + Sulfite  (cytosol)
   Genes: g.215864.CDS.3416

Genes: g.215864.CDS.3416, g.215864.CDS.3012, g.215864.CDS.2141, g.215864.CDS.412, g.215864.CDS.984, g.215864.CDS.1806, g.215864.CDS.55, g.215864.CDS.3204

Subsystem: Sulfur metabolism